Organism: Mucisphaera calidilacus Pan265, genome GCF_007748075.1 (Planctomycetota); 1 of 1 orthologous groups of one pathway present.

- Eda, 2-keto-3-deoxy-6-phosphogluconate aldolase (COG0800; EC 4.1.2.14): Pan265_RS12650 (WP_145446823.1, 211 aa)

Pathway or system: Entner-Doudoroff pathway.
